Organism: Quercus lobata
Source: MapMan bin assignment (PLAZA 5.0)

Genes assigned to this bin (2):
- QL07p047839
- CNX7 (co-factor for nitrate, reductase and xanthine dehydrogenase 7)

MapMan bin: Coenzyme metabolism > molybdenum cofactor biosynthesis > molybdopterin biosynthesis > molybdopterin synthase complex > sulfur carrier component CNX7
Identifier: 7.1.2.2.2
Parent bin: Coenzyme metabolism > molybdenum cofactor biosynthesis > molybdopterin biosynthesis > molybdopterin synthase complex
